Lipid metabolism > fatty acid metabolism > fatty acid degradation > core beta-oxidation > 3-ketoacyl-CoA thiolase (KAT)
Chenopodium quinoa, MapMan bin assignment (MapMan store resource 546)

Identifier: 5.1.9.2.3
Parent bin: Lipid metabolism > fatty acid metabolism > fatty acid degradation > core beta-oxidation

Genes assigned to this bin (3):
- aur62031829-ra
- aur62001293-ra
- aur62008879-ra
